Organism: Megasphaera elsdenii DSM 20460, genome GCF_003010495.1 (Negativicutes); 1 of 15 orthologous groups of one pathway present.

- NuoI, Formate hydrogenlyase subunit 6/NADH:ubiquinone oxidoreductase 23 kD subunit (chain I) (COG1143; EC 7.1.1.2): C6362_RS04325 (WP_014015531.1, 85 aa), C6362_RS08955 (WP_014016982.1, 1171 aa), C6362_RS10165 (WP_014016758.1, 485 aa)
Not found in this genome: NuoB (COG0377), NuoD (COG0649), NuoK (COG0713), NuoA (COG0838), NuoJ (COG0839), NuoC (COG0852), NuoH (COG1005), NuoN (COG1007), NuoM (COG1008), NuoL (COG1009), NuoG (COG1034), NuoF (COG1894), NuoE (COG1905), NDUFA12 (COG3761)

Pathway or system: NADH dehydrogenase.
